# Terpenoid backbone biosynthesis - Nematostella vectensis (starlet sea anemone)
KEGG pathway nve00900
Organism: Nematostella vectensis (starlet sea anemone) (Eukaryotes > Animals > other Eumetazoa > Cnidarians)
Projected from a reference pathway through KEGG orthologs, so not all of it need apply to this organism.
Class: Metabolism > Metabolism of terpenoids and polyketides

Terpenoids, also known as isoprenoids, are a large class of natural products consisting of isoprene (C5) units. There are two biosynthetic pathways, the mevalonate pathway and the non-mevalonate pathway or the MEP/DOXP pathway, for the terpenoid building blocks: isopentenyl diphosphate (IPP) and dimethylallyl diphosphate (DMAPP). The action of prenyltransferases then generates higher-order building blocks: geranyl diphosphate (GPP), farsenyl diphosphate (FPP), and geranylgeranyl diphosphate (GGPP), which are the precursors of monoterpenoids (C10), sesquiterpenoids (C15), and diterpenoids (C20), respectively. Condensation of these building blocks gives rise to the precursors of sterols (C30) and carotenoids (C40). The MEP/DOXP pathway is absent in higher animals and fungi, but in green plants the MEP/DOXP and mevalonate pathways co-exist in separate cellular compartments. The MEP/DOXP pathway, operating in the plastids, is responsible for the formation of essential oil monoterpenes and linalyl acetate, some sesquiterpenes, diterpenes, and carotenoids and phytol. The mevalonate pathway, operating in the cytosol, gives rise to triterpenes, sterols, and most sesquiterpenes.

C5 isoprenoid biosynthesis, mevalonate pathway (module M00095, complete in this genome):
Step 1: Acetyl-CoA <=> Acetoacetyl-CoA. 2 Acetyl-CoA <=> CoA + Acetoacetyl-CoA (R00238, EC 2.3.1.9). Catalysed by acetyl-CoA C-acetyltransferase: 5509894, 5509895, 5518837.
Step 2: Acetoacetyl-CoA + Acetyl-CoA => (S)-3-Hydroxy-3-methylglutaryl-CoA. (S)-3-Hydroxy-3-methylglutaryl-CoA + CoA <=> Acetyl-CoA + H2O + Acetoacetyl-CoA (R01978, EC 2.3.3.10). Catalysed by hydroxymethylglutaryl-CoA synthase: 116604909, 5507526.
Step 3: (S)-3-Hydroxy-3-methylglutaryl-CoA => (R)-Mevalonate. (R)-Mevalonate + CoA + 2 NADP+ <=> (S)-3-Hydroxy-3-methylglutaryl-CoA + 2 NADPH + 2 H+ (R02082, EC 1.1.1.34). Catalysed by hydroxymethylglutaryl-CoA reductase (NADPH): 5508715.
Step 4: (R)-Mevalonate => (R)-5-Phosphomevalonate. ATP + (R)-Mevalonate <=> ADP + (R)-5-Phosphomevalonate (R02245, EC 2.7.1.36). Catalysed by mevalonate kinase: 5507556.
Step 5: (R)-5-Phosphomevalonate => (R)-5-Diphosphomevalonate. ATP + (R)-5-Phosphomevalonate <=> ADP + (R)-5-Diphosphomevalonate (R03245, EC 2.7.4.2). Catalysed by phosphomevalonate kinase: 5514922.
Step 6: (R)-5-Diphosphomevalonate => Isopentenyl diphosphate. ATP + (R)-5-Diphosphomevalonate <=> ADP + Orthophosphate + Isopentenyl diphosphate + CO2 (R01121, EC 4.1.1.33). Catalysed by diphosphomevalonate decarboxylase: 5508162.
Step 7: Isopentenyl diphosphate <=> Dimethylallyl diphosphate (R01123, EC 5.3.3.2). Catalysed by isopentenyl-diphosphate Delta-isomerase: 5507342.

C10-C20 isoprenoid biosynthesis, non-plant eukaryotes (module M00367, complete in this genome):
Step 1: Dimethylallyl diphosphate + Isopentenyl diphosphate => Geranyl diphosphate. Dimethylallyl diphosphate + Isopentenyl diphosphate <=> Diphosphate + Geranyl diphosphate (R01658, EC 2.5.1.1). Catalysed by farnesyl diphosphate synthase: 5512735; geranylgeranyl diphosphate synthase, type III: 5504395.
Step 2: Geranyl diphosphate + Isopentenyl diphosphate => trans,trans-Farnesyl diphosphate. Geranyl diphosphate + Isopentenyl diphosphate <=> Diphosphate + trans,trans-Farnesyl diphosphate (R02003, EC 2.5.1.10). Catalysed by farnesyl diphosphate synthase: 5512735; geranylgeranyl diphosphate synthase, type III: 5504395.
Step 3: trans,trans-Farnesyl diphosphate + Isopentenyl diphosphate => Geranylgeranyl diphosphate. trans,trans-Farnesyl diphosphate + Isopentenyl diphosphate <=> Diphosphate + Geranylgeranyl diphosphate (R02061, EC 2.5.1.29). Catalysed by geranylgeranyl diphosphate synthase, type III: 5504395.

Further reactions:
- Isopentenyl phosphate => Isopentenyl diphosphate. ATP + Isopentenyl phosphate <=> ADP + Isopentenyl diphosphate (R10093, EC 2.7.4.26). Catalysed by isopentenyl phosphate kinase: 5515104.
- trans,trans-Farnesyl diphosphate => ditrans,polycis-Polyprenyl diphosphate. trans,trans-Farnesyl diphosphate + n Isopentenyl diphosphate <=> ditrans,polycis-Polyprenyl diphosphate + n Diphosphate (R05556, EC 2.5.1.87). Catalysed by ditrans,polycis-polyprenyl diphosphate synthase: 5510461; dehydrodolichyl diphosphate syntase complex subunit NUS1: 5513785.
- trans,trans-Farnesyl diphosphate => all-trans-Decaprenyl diphosphate. trans,trans-Farnesyl diphosphate + 7 Isopentenyl diphosphate <=> all-trans-Decaprenyl diphosphate + 7 Diphosphate (R09249, EC 2.5.1.91). Catalysed by decaprenyl-diphosphate synthase subunit 1: 5521148; decaprenyl-diphosphate synthase subunit 2: 5510480.
- trans,trans-Farnesyl diphosphate => S-Farnesyl protein. trans,trans-Farnesyl diphosphate + Protein-cysteine <=> S-Farnesyl protein + Diphosphate (R09844, EC 2.5.1.58). Catalysed by protein farnesyltransferase subunit beta: 5517875; protein farnesyltransferase/geranylgeranyltransferase type-1 subunit alpha: 5521432.
- S-Farnesyl protein => Protein C-terminal S-farnesyl-L-cysteine. S-Farnesyl protein + H2O <=> Protein C-terminal S-farnesyl-L-cysteine + Peptide (R09845, EC 3.4.24.84). Catalysed by STE24 endopeptidase: 5502532; intramembrane prenyl-peptidase: 5503266.
- Protein C-terminal S-farnesyl-L-cysteine => Protein C-terminal S-farnesyl-L-cysteine methyl ester. S-Adenosyl-L-methionine + Protein C-terminal S-farnesyl-L-cysteine <=> S-Adenosyl-L-homocysteine + Protein C-terminal S-farnesyl-L-cysteine methyl ester (R04496, EC 2.1.1.100). Catalysed by protein-S-isoprenylcysteine O-methyltransferase: 5498046, 5520109.
- Farnesylcysteine => 2-trans,6-trans-Farnesal. Farnesylcysteine + Oxygen + H2O <=> 2-trans,6-trans-Farnesal + L-Cysteine + Hydrogen peroxide (R09562, EC 1.8.3.5, 1.8.3.6). Catalysed by prenylcysteine oxidase / farnesylcysteine lyase: 5512734.

Compounds on the reference map, across all species:
Pyruvate; Acetyl-CoA; D-Glyceraldehyde 3-phosphate; Isopentenyl diphosphate; Dimethylallyl diphosphate; Acetoacetyl-CoA; Geranyl diphosphate; Geranylgeranyl diphosphate; (S)-3-Hydroxy-3-methylglutaryl-CoA; (R)-Mevalonate; trans,trans-Farnesyl diphosphate; (R)-5-Phosphomevalonate; (2E,6E)-Farnesol; (R)-5-Diphosphomevalonate; all-trans-Hexaprenyl diphosphate; cis-1,4-Polyisoprene; 2-trans,6-trans-Farnesal; all-trans-Nonaprenyl diphosphate; all-trans-Octaprenyl diphosphate; all-trans-Heptaprenyl diphosphate; Protein C-terminal S-farnesyl-L-cysteine; di-trans,poly-cis-Undecaprenyl diphosphate; Protein C-terminal S-farnesyl-L-cysteine methyl ester; Phytyl diphosphate; ditrans,polycis-Polyprenyl diphosphate; Polyprenol; 2-C-Methyl-D-erythritol 4-phosphate; 4-(Cytidine 5'-diphospho)-2-C-methyl-D-erythritol; 2-Phospho-4-(cytidine 5'-diphospho)-2-C-methyl-D-erythritol; 1-Deoxy-D-xylulose 5-phosphate; 2-C-Methyl-D-erythritol 2,4-cyclodiphosphate; 1-Hydroxy-2-methyl-2-butenyl 4-diphosphate; Isoprene; 2-cis,6-trans-Farnesyl diphosphate; all-trans-Decaprenyl diphosphate; trans,octacis-Decaprenyl diphosphate; Farnesylcysteine; 2-cis,6-cis-Farnesyl diphosphate; tritrans,heptacis-Undecaprenyl diphosphate; trans,polycis-Polyprenyl diphosphate; S-Farnesyl protein; trans,trans-Farnesyl phosphate; Isopentenyl phosphate; (R)-Mevalonate 3-phosphate; (R)-Mevalonate 3,5-bisphosphate; trans-Anhydromevalonate 5-phosphate

Modules complete in this genome:
- C10-C20 isoprenoid biosynthesis, non-plant eukaryotes (M00367)
- C5 isoprenoid biosynthesis, mevalonate pathway (M00095)

Related pathways:
- Glycolysis / Gluconeogenesis; Steroid biosynthesis; Ubiquinone and other terpenoid-quinone biosynthesis; Cysteine and methionine metabolism; N-Glycan biosynthesis
